Gut microbiome atlas model msp_0058: Sphingolipid metabolism
Organism: [Ruminococcus] gnavus (metagenomic species pangenome msp_0058)
6 reactions.
The model file names no subsystems; reactions are grouped by the subsystem or pathway that their identifiers have in BiGG, VMH, KEGG or MetaCyc, so a group may be only a fragment of its pathway.

1. beta-D-Galactosyl-1,4-beta-D-glucosylceramide galactohydrolase (rxn02409), EC 3.2.1.23
   H2O + LacCer -> beta D-Galactose + Glucocerebroside  (cytosol)

2. D-Glucosyl-N-acylsphingosine glucohydrolase (rxn01089), EC 3.2.1.45
   H2O + Glucocerebroside -> D-Glucose + Ceramide  (cytosol)

3. Acylneuraminyl hydrolase (rxn02821), EC 3.2.1.18
   H2O + GM4 -> Neu5Ac + Cerebroside  (cytosol)

4. Sulfatide sulfohydrolase (rxn06798), EC 3.1.6.1, 3.1.6.8
   H2O + Sulfatide -> Sulfate + H+ + Cerebroside  (cytosol)

5. beta-D-Galactosyl-1,4-beta-D-glucosylceramide galactohydrolase (rxn11567), EC 3.2.1.23
   H2O + LacCer -> Galactose + Glucocerebroside  (cytosol)

6. Digalactosylceramide galactohydrolase (rxn11587), EC 3.2.1.22
   H2O + Digalactosylceramide -> Galactose + Cerebroside  (cytosol)